L-valine degradation in Halomonas huangheensis

Class: Amino-acid degradation. Proteins placed by automatic annotation (unreviewed entries).

Member: 3-hydroxyisobutyrate dehydrogenase (EC 1.1.1.31). Genes: BJB45_15540 (W1NBV9)
  3-hydroxy-2-methylpropanoate + NAD(+) = 2-methyl-3-oxopropanoate + NADH + H(+) [RHEA:17681]
